MapMan bin: Multi-process regulation > Programmed Cell Death (PCD) system > suppressor (BI-1)
Species: Lotus japonicus
Database: MapMan bin assignment (MapMan store resource 543)
Identifier: 27.2.3
Parent bin: Multi-process regulation > Programmed Cell Death (PCD) system

Genes assigned to this bin (2):
- lotjagi2g1v0419700
- lotjagi4g1v0196700
